Organism: Aquihabitans G128, genome GCF_019048865.1 (Actinomycetota); 1 of 7 orthologous groups of one pathway present.

- DotG, Type IVB secretion/DNA transfer system protein DotG/IcmE, contains pentapeptide repeats (COG1357): KSP35_RS07545 (WP_217000523.1, 128 aa), KSP35_RS15045 (WP_216996641.1, 276 aa), KSP35_RS15940 (WP_216996808.1, 228 aa)
Not found in this genome: DotC (COG6034), DotD (COG6035), DotE (COG6036), DotF (COG6037), DotH (COG6038), DotN (COG6039)

Pathway or system: Type IVB secretion/DNA transfer system.
